XMP biosynthesis via de novo pathway in Verticillium dahliae VdLs.17

Class: Purine metabolism. Proteins placed by automatic annotation (unreviewed entries).

Sub-pathway: XMP from IMP
Step 1 of 1: IMP dehydrogenase (EC 1.1.1.205). Genes: VDAG_01013 (G2WT90)
  IMP + NAD(+) + H2O = XMP + NADH + H(+) [RHEA:11708]
